Organism: Ornithinicoccus hortensis. Proteins placed by automatic annotation (unreviewed entries).

Member: glucose-1-phosphate adenylyltransferase (EC 2.7.7.27). Genes: glgC (FB467_2267, A0A542YSV0)
  alpha-D-glucose 1-phosphate + ATP + H(+) = ADP-alpha-D-glucose + diphosphate [RHEA:12120]
Member: maltokinase (EC 2.7.1.175). Genes: glgB (FB467_3118, A0A542YV44)
  D-maltose + ATP = alpha-maltose 1-phosphate + ADP + H(+) [RHEA:31915]

Pathway: glycogen biosynthesis (glycan biosynthesis) in Ornithinicoccus hortensis.
